# Peptidoglycan biosynthesis - Halomonas campaniensis
KEGG pathway hcs00550
Organism: Halomonas campaniensis (Prokaryotes > Bacteria > other Gammaproteobacteria > Halomonas)
Genes are placed on KEGG's reference pathway by orthology. The organism may not use every step.
Class: Metabolism > Glycan biosynthesis and metabolism

Reactions
  UDP-N-acetyl-alpha-D-glucosamine => UDP-N-acetyl-3-(1-carboxyvinyl)-D-glucosamine. Phosphoenolpyruvate + UDP-N-acetyl-alpha-D-glucosamine <=> UDP-N-acetyl-3-(1-carboxyvinyl)-D-glucosamine + Orthophosphate (R00660, EC 2.5.1.7). Catalysed by UDP-N-acetylglucosamine 1-carboxyvinyltransferase: FF32_17565.
  UDP-N-acetyl-3-(1-carboxyvinyl)-D-glucosamine => UDP-N-acetylmuramate. UDP-N-acetylmuramate + NAD+ <=> UDP-N-acetyl-3-(1-carboxyvinyl)-D-glucosamine + NADH + H+ (R03191, EC 1.3.1.98). Catalysed by UDP-N-acetylmuramate dehydrogenase: FF32_17310.
  UDP-N-acetylmuramate => UDP-N-acetylmuramoyl-L-alanine. ATP + UDP-N-acetylmuramate + L-Alanine <=> ADP + Orthophosphate + UDP-N-acetylmuramoyl-L-alanine (R03193, EC 6.3.2.8). Catalysed by UDP-N-acetylmuramate--alanine ligase: murC (FF32_17425).
  UDP-N-acetylmuramoyl-L-alanine => UDP-N-acetylmuramoyl-L-alanyl-D-glutamate. ATP + UDP-N-acetylmuramoyl-L-alanine + D-Glutamate <=> ADP + Orthophosphate + UDP-N-acetylmuramoyl-L-alanyl-D-glutamate (R02783, EC 6.3.2.9). Catalysed by UDP-N-acetylmuramoylalanine--D-glutamate ligase: murD (FF32_17440).
  UDP-N-acetylmuramoyl-L-alanyl-gamma-D-glutamyl-L-lysine + D-Alanyl-D-alanine => UDPMurNAc(oyl-L-Ala-D-gamma-Glu-L-Lys-D-Ala-D-Ala). ATP + UDP-N-acetylmuramoyl-L-alanyl-gamma-D-glutamyl-L-lysine + D-Alanyl-D-alanine <=> ADP + Orthophosphate + UDPMurNAc(oyl-L-Ala-D-gamma-Glu-L-Lys-D-Ala-D-Ala) (R04573, EC 6.3.2.10). Catalysed by UDP-N-acetylmuramoyl-tripeptide--D-alanyl-D-alanine ligase: FF32_17450.
  UDPMurNAc(oyl-L-Ala-D-gamma-Glu-L-Lys-D-Ala-D-Ala) + di-trans,poly-cis-Undecaprenyl phosphate => MurAc(oyl-L-Ala-D-gamma-Glu-L-Lys-D-Ala-D-Ala)-diphospho-undecaprenol. UDPMurNAc(oyl-L-Ala-D-gamma-Glu-L-Lys-D-Ala-D-Ala) + di-trans,poly-cis-Undecaprenyl phosphate <=> UMP + MurAc(oyl-L-Ala-D-gamma-Glu-L-Lys-D-Ala-D-Ala)-diphospho-undecaprenol (R05629, EC 2.7.8.13). Catalysed by phospho-N-acetylmuramoyl-pentapeptide-transferase: FF32_17445.
  MurAc(oyl-L-Ala-D-gamma-Glu-L-Lys-D-Ala-D-Ala)-diphospho-undecaprenol => Undecaprenyl-diphospho-N-acetylmuramoyl-(N-acetylglucosamine)-L-alanyl-gamma-D-glutamyl-L-lysyl-D-alanyl-D-alanine. MurAc(oyl-L-Ala-D-gamma-Glu-L-Lys-D-Ala-D-Ala)-diphospho-undecaprenol + UDP-N-acetyl-alpha-D-glucosamine <=> Undecaprenyl-diphospho-N-acetylmuramoyl-(N-acetylglucosamine)-L-alanyl-gamma-D-glutamyl-L-lysyl-D-alanyl-D-alanine + UDP (R05662, EC 2.4.1.227). Catalysed by UDP-N-acetylglucosamine--N-acetylmuramyl-(pentapeptide) pyrophosphoryl-undecaprenol N-acetylglucosamine transferase: murG (FF32_17430).
  UDP-N-acetylmuramoyl-L-alanyl-D-glutamate => UDP-N-acetylmuramoyl-L-alanyl-gamma-D-glutamyl-meso-2,6-diaminopimelate. ATP + UDP-N-acetylmuramoyl-L-alanyl-D-glutamate + meso-2,6-Diaminoheptanedioate <=> ADP + Orthophosphate + UDP-N-acetylmuramoyl-L-alanyl-gamma-D-glutamyl-meso-2,6-diaminopimelate (R02788, EC 6.3.2.13). Catalysed by UDP-N-acetylmuramoyl-L-alanyl-D-glutamate--2,6-diaminopimelate ligase: FF32_17455.
  UDP-N-acetylmuramoyl-L-alanyl-gamma-D-glutamyl-meso-2,6-diaminopimelate + D-Alanyl-D-alanine => UDP-N-acetylmuramoyl-L-alanyl-D-glutamyl-6-carboxy-L-lysyl-D-alanyl-D-alanine. ATP + UDP-N-acetylmuramoyl-L-alanyl-gamma-D-glutamyl-meso-2,6-diaminopimelate + D-Alanyl-D-alanine <=> ADP + Orthophosphate + UDP-N-acetylmuramoyl-L-alanyl-D-glutamyl-6-carboxy-L-lysyl-D-alanyl-D-alanine (R04617, EC 6.3.2.10). Catalysed by UDP-N-acetylmuramoyl-tripeptide--D-alanyl-D-alanine ligase: FF32_17450.
  UDP-N-acetylmuramoyl-L-alanyl-D-glutamyl-6-carboxy-L-lysyl-D-alanyl-D-alanine + di-trans,poly-cis-Undecaprenyl phosphate => Undecaprenyl-diphospho-N-acetylmuramoyl-L-alanyl-D-glutamyl-meso-2,6-diaminopimeloyl-D-alanyl-D-alanine. UDP-N-acetylmuramoyl-L-alanyl-D-glutamyl-6-carboxy-L-lysyl-D-alanyl-D-alanine + di-trans,poly-cis-Undecaprenyl phosphate <=> UMP + Undecaprenyl-diphospho-N-acetylmuramoyl-L-alanyl-D-glutamyl-meso-2,6-diaminopimeloyl-D-alanyl-D-alanine (R05630, EC 2.7.8.13). Catalysed by phospho-N-acetylmuramoyl-pentapeptide-transferase: FF32_17445.
  Undecaprenyl-diphospho-N-acetylmuramoyl-L-alanyl-D-glutamyl-meso-2,6-diaminopimeloyl-D-alanyl-D-alanine => Undecaprenyl-diphospho-N-acetylmuramoyl-(N-acetylglucosamine)-L-alanyl-D-glutamyl-meso-2,6-diaminopimeloyl-D-alanyl-D-alanine. Undecaprenyl-diphospho-N-acetylmuramoyl-L-alanyl-D-glutamyl-meso-2,6-diaminopimeloyl-D-alanyl-D-alanine + UDP-N-acetyl-alpha-D-glucosamine <=> Undecaprenyl-diphospho-N-acetylmuramoyl-(N-acetylglucosamine)-L-alanyl-D-glutamyl-meso-2,6-diaminopimeloyl-D-alanyl-D-alanine + UDP (R05032, EC 2.4.1.227). Catalysed by UDP-N-acetylglucosamine--N-acetylmuramyl-(pentapeptide) pyrophosphoryl-undecaprenol N-acetylglucosamine transferase: murG.
  UDP-N-acetyl-3-(1-carboxyvinyl)-D-glucosamine => UDP-N-acetylmuramate. UDP-N-acetylmuramate + NADP+ <=> UDP-N-acetyl-3-(1-carboxyvinyl)-D-glucosamine + NADPH + H+ (R03192, EC 1.3.1.98). Catalysed by UDP-N-acetylmuramate dehydrogenase: FF32_17310.
  D-Alanine <=> D-Alanyl-D-alanine. ATP + 2 D-Alanine <=> ADP + Orthophosphate + D-Alanyl-D-alanine (R01150, EC 6.3.2.4). Catalysed by D-alanine-D-alanine ligase: FF32_17420.
  trans,trans-Farnesyl diphosphate => di-trans,poly-cis-Undecaprenyl diphosphate. trans,trans-Farnesyl diphosphate + 8 Isopentenyl diphosphate <=> di-trans,poly-cis-Undecaprenyl diphosphate + 8 Diphosphate (R06447, EC 2.5.1.31). Catalysed by undecaprenyl diphosphate synthase: FF32_08830.
  di-trans,poly-cis-Undecaprenyl diphosphate => di-trans,poly-cis-Undecaprenyl phosphate. di-trans,poly-cis-Undecaprenyl diphosphate + H2O <=> di-trans,poly-cis-Undecaprenyl phosphate + Orthophosphate (R05627, EC 3.6.1.27). Catalysed by undecaprenyl-diphosphatase: FF32_06065; undecaprenyl-diphosphatase: FF32_07505.

Other genes on the map
  mtgA (FF32_01460): peptidoglycan transglycosylase [K03814; EC 2.4.99.28]
  FF32_09620: penicillin-binding protein [K05366; EC 2.4.99.28, 3.4.16.4]
  FF32_17435: cell division protein FtsW [K03588; EC 2.4.99.28]
  FF32_13650: rod shape-determining protein RodA [K05837; EC 2.4.99.28]
  FF32_13645: penicillin-binding protein 2 [K05515; EC 3.4.16.4]
  FF32_17460: cell division protein [K03587; EC 3.4.16.4]
  FF32_13665: D-alanyl-D-alanine carboxypeptidase [K07258; EC 3.4.16.4]
  FF32_02705: D-alanyl-D-alanine carboxypeptidase [K07259; EC 3.4.16.4, 3.4.21.-]
